RNA biosynthesis > transcriptional regulation > transcription factor (OFP)
Capsicum annuum, MapMan bin assignment (PLAZA 5.0)

Identifier: 15.5.35
Parent bin: RNA biosynthesis > transcriptional regulation

Genes assigned to this bin (26):
CAN.G745.30, CAN.G1360.16, CAN.G841.22, CAN.G3.10, CAN.G1433.19, CAN.G574.38, CAN.G438.68, CAN.G574.37, CAN.G411.36, CAN.G1126.44, CAN.G308.24, CAN.G598.2, CAN.G797.10, CAN.G598.1, CAN.G358.113, CAN.G345.10, CAN.G835.9, CAN.G1463.4, CAN.G226.15, CAN.G3449.1, CAN.G2890.1, CAN.G143.14, CAN.G490.16, CAN.G835.7, CAN.G835.13,
CAN.G65.147
